thiosulfate disproportionation IV (rhodanese)

Organism: Pseudomonas fluorescens SBW25
Source: PFLU216595Cyc 22.5 (computationally predicted pathway/genome database)

Reactions in order:
1. thiosulfate + hydrogen cyanide => 2 H+ + sulfite + thiocyanate (EC 2.8.1.1; THIOSULFATE-SULFURTRANSFERASE-RXN)
   enzyme: thiosulfate sulfurtransferase, encoded by PFLU_RS27480
   enzyme: sulfurtransferase, encoded by PFLU_RS02500

Genes (2): PFLU_RS27480, PFLU_RS02500

Identifier: PWY-5350
Pathway class: Thiosulfate Disproportionation
Evidence: computational
